EMBL GEMs Streptococcus porci DSM 23759: Histidine metabolism
Organism: Streptococcus porci DSM 23759
10 reactions and 13 genes.
The model file names no subsystems; reactions are grouped by the subsystem or pathway that their identifiers have in BiGG, VMH, KEGG or MetaCyc, so a group may be only a fragment of its pathway.

1. Phosphoribosylpyrophosphate synthetase, EC 2.7.6.1
   ATP + Alpha-D-Ribose 5-phosphate <-> AMP + H+ + 5-Phospho-alpha-D-ribose 1-diphosphate  (cytosol)
   Genes: WP_027972876.1 or WP_027974029.1

2. ATP phosphoribosyltransferase, EC 2.4.2.17
   ATP + 5-Phospho-alpha-D-ribose 1-diphosphate -> Diphosphate + 1-(5-Phosphoribosyl)-ATP  (cytosol)
   Genes: WP_027974504.1

3. Phosphoribosyl-ATP pyrophosphatase, EC 3.6.1.31
   H2O + 1-(5-Phosphoribosyl)-ATP -> H+ + Diphosphate + 1-(5-Phosphoribosyl)-AMP  (cytosol)
   Genes: WP_027974512.1

4. Phosphoribosyl-AMP cyclohydrolase, EC 3.5.4.19
   H2O + 1-(5-Phosphoribosyl)-AMP -> 1-(5-Phosphoribosyl)-5-[(5-phosphoribosylamino)methylideneamino]imidazole-4-carboxamide  (cytosol)
   Genes: WP_027974510.1

5. 1-(5-phosphoribosyl)-5-[(5-phosphoribosylamino)methylideneamino)imidazole-4-carboxamide isomerase, EC 5.3.1.16
   1-(5-Phosphoribosyl)-5-[(5-phosphoribosylamino)methylideneamino]imidazole-4-carboxamide <-> 5-[(5-phospho-1-deoxyribulos-1-ylamino)methylideneamino]-1-(5-phosphoribosyl)imidazole-4-carboxamide  (cytosol)
   Genes: WP_027974508.1

6. Imidazole-glycerol-3-phosphate synthase, EC 4.1.3.-
   L-Glutamine + 5-[(5-phospho-1-deoxyribulos-1-ylamino)methylideneamino]-1-(5-phosphoribosyl)imidazole-4-carboxamide -> 5-Amino-1-(5-Phospho-D-ribosyl)imidazole-4-carboxamide + D-erythro-1-(Imidazol-4-yl)glycerol 3-phosphate + L-Glutamate + H+  (cytosol)
   Genes: WP_027974509.1 or (WP_027974507.1 and WP_027974509.1)

7. Imidazoleglycerol-phosphate dehydratase, EC 4.2.1.19
   D-erythro-1-(Imidazol-4-yl)glycerol 3-phosphate -> H2O + 3-(Imidazol-4-yl)-2-oxopropyl phosphate  (cytosol)
   Genes: WP_027973344.1 or WP_027974506.1

8. Histidinol-phosphate transaminase, EC 2.6.1.9
   L-Glutamate + 3-(Imidazol-4-yl)-2-oxopropyl phosphate -> 2-Oxoglutarate + L-Histidinol phosphate  (cytosol)
   Genes: WP_027974502.1

9. Histidinol-phosphatase, EC 3.1.3.15
   H2O + L-Histidinol phosphate -> L-Histidinol + Phosphate  (cytosol)
   Genes: WP_027973344.1 or WP_027974501.1

10. Histidinol dehydrogenase, EC 1.1.1.23
   H2O + L-Histidinol + 2 NAD+ -> 3 H+ + L-Histidine + 2 NADH  (cytosol)
   Genes: WP_027974505.1

Genes: WP_027974504.1, WP_027974505.1, WP_027973344.1, WP_027974501.1, WP_027974502.1, WP_027974509.1, WP_027974507.1, WP_027974506.1, WP_027974510.1, WP_027974512.1, WP_027974508.1, WP_027972876.1, WP_027974029.1